Kalax.0846s0013 targets (part 5 of 5)
Kalanchoe marnieriana, PlantRegMap

Method: promoter scan with the factor's binding motif, no further support

Genes with the motif in their promoter, continued:
Kalax.0123s0018, Kalax.0098s0029, Kalax.1281s0004, Kalax.0367s0014, Kalax.0591s0026, Kalax.0775s0015, Kalax.0387s0037, Kalax.0136s0111, Kalax.0297s0032, Kalax.0346s0031, Kalax.0541s0039, Kalax.0360s0053, Kalax.0413s0024, Kalax.0045s0131, Kalax.0220s0001, Kalax.0544s0044, Kalax.0049s0148, Kalax.0703s0014, Kalax.0363s0005, Kalax.0591s0004, Kalax.1083s0003, Kalax.0851s0014, Kalax.1002s0004, Kalax.0002s0128, Kalax.0033s0093,
Kalax.0509s0016, Kalax.0027s0099, Kalax.0119s0069, Kalax.0308s0033, Kalax.0302s0002, Kalax.0024s0045, Kalax.0940s0012, Kalax.1319s0008, Kalax.0099s0069, Kalax.1234s0005, Kalax.0379s0018, Kalax.0905s0023, Kalax.0330s0014, Kalax.0905s0013, Kalax.0117s0089, Kalax.1199s0004, Kalax.0016s0149, Kalax.0003s0184, Kalax.0069s0058, Kalax.0033s0085, Kalax.0181s0043, Kalax.0279s0017, Kalax.1434s0003, Kalax.0180s0060, Kalax.0272s0003,
Kalax.0001s0090, Kalax.0748s0015, Kalax.0723s0008, Kalax.0100s0036, Kalax.0453s0013, Kalax.0039s0063, Kalax.0287s0022, Kalax.0041s0043, Kalax.0019s0116, Kalax.0116s0003, Kalax.0858s0001, Kalax.0213s0027, Kalax.0586s0010, Kalax.0640s0002, Kalax.0132s0049, Kalax.0154s0042, Kalax.0356s0006, Kalax.0136s0123, Kalax.0487s0001, Kalax.1382s0003, Kalax.0574s0023, Kalax.0006s0160, Kalax.0161s0003, Kalax.0024s0026, Kalax.1278s0003,
Kalax.0496s0034, Kalax.0241s0050, Kalax.0441s0037, Kalax.0055s0090, Kalax.0535s0013, Kalax.0077s0089, Kalax.0507s0020, Kalax.0740s0008, Kalax.0943s0010, Kalax.0987s0003, Kalax.0177s0039, Kalax.0360s0057, Kalax.0319s0017, Kalax.0633s0018, Kalax.0008s0118, Kalax.0683s0004, Kalax.0133s0052, Kalax.0664s0002, Kalax.0004s0172, Kalax.0726s0023, Kalax.0006s0149, Kalax.0307s0046, Kalax.1103s0005, Kalax.0199s0015, Kalax.0787s0010,
Kalax.0897s0006, Kalax.0182s0068, Kalax.0037s0106, Kalax.0534s0011, Kalax.0045s0143, Kalax.0372s0008, Kalax.0757s0020, Kalax.0206s0023, Kalax.0220s0002, Kalax.1206s0004, Kalax.0226s0040, Kalax.0161s0023, Kalax.0039s0091, Kalax.0011s0004, Kalax.1109s0007, Kalax.0097s0001, Kalax.0700s0006, Kalax.0025s0045, Kalax.0269s0004, Kalax.0056s0084, Kalax.0404s0015, Kalax.0347s0008, Kalax.0522s0041, Kalax.0042s0007, Kalax.0028s0046,
Kalax.0245s0001, Kalax.0634s0010, Kalax.0646s0029, Kalax.0251s0035, Kalax.0238s0068, Kalax.0322s0017, Kalax.0566s0016, Kalax.0073s0072, Kalax.0372s0023, Kalax.0499s0005, Kalax.0039s0077, Kalax.0001s0189, Kalax.0304s0005, Kalax.0445s0034, Kalax.0049s0089, Kalax.0326s0011, Kalax.0403s0008, Kalax.0998s0005, Kalax.1254s0004, Kalax.0445s0048, Kalax.0100s0089, Kalax.0072s0051, Kalax.0165s0018, Kalax.0117s0091, Kalax.1280s0003,
Kalax.0555s0019, Kalax.0065s0107, Kalax.0122s0007, Kalax.0381s0017, Kalax.0012s0076, Kalax.0398s0003, Kalax.0002s0021, Kalax.0030s0130, Kalax.0742s0010, Kalax.0246s0020, Kalax.0310s0010, Kalax.0103s0014, Kalax.0155s0023, Kalax.0016s0178, Kalax.0564s0016, Kalax.0096s0009, Kalax.0883s0005, Kalax.0064s0055, Kalax.0481s0022, Kalax.0451s0024, Kalax.0051s0100, Kalax.0012s0222, Kalax.0029s0006, Kalax.0020s0214, Kalax.0658s0012,
Kalax.0388s0028, Kalax.1335s0002, Kalax.1395s0002, Kalax.0026s0073, Kalax.0034s0012, Kalax.0866s0007, Kalax.0354s0014, Kalax.0152s0076, Kalax.0005s0245, Kalax.0014s0140, Kalax.0114s0037, Kalax.0415s0016, Kalax.0026s0188, Kalax.0105s0044, Kalax.1306s0001, Kalax.0324s0032, Kalax.0641s0004, Kalax.0259s0025, Kalax.0263s0043, Kalax.0100s0066, Kalax.0020s0151, Kalax.0398s0033, Kalax.0227s0010, Kalax.0773s0032, Kalax.0040s0022,
Kalax.0334s0010, Kalax.1376s0001, Kalax.0402s0037, Kalax.0782s0013, Kalax.0028s0084, Kalax.0034s0058, Kalax.0030s0119, Kalax.0014s0141, Kalax.0399s0021, Kalax.0040s0058, Kalax.0502s0003, Kalax.0011s0153, Kalax.0307s0039, Kalax.0162s0106, Kalax.0177s0057, Kalax.1189s0004, Kalax.0168s0075, Kalax.0010s0129, Kalax.0253s0060, Kalax.0471s0025, Kalax.0453s0005, Kalax.0326s0030, Kalax.0370s0024, Kalax.0658s0007, Kalax.0011s0208,
Kalax.0763s0002, Kalax.1161s0011, Kalax.0625s0003, Kalax.0722s0006, Kalax.0377s0014, Kalax.0047s0093, Kalax.0007s0052, Kalax.0162s0006, Kalax.0170s0033, Kalax.0831s0006, Kalax.0327s0017, Kalax.0572s0011, Kalax.0790s0014, Kalax.0239s0057, Kalax.0049s0150, Kalax.0833s0009, Kalax.0013s0107, Kalax.0402s0021, Kalax.0267s0023, Kalax.1080s0013, Kalax.0345s0038, Kalax.0490s0026, Kalax.0021s0042, Kalax.1191s0012, Kalax.0481s0004,
Kalax.0015s0010, Kalax.0130s0062, Kalax.0007s0110, Kalax.0022s0130, Kalax.1065s0007, Kalax.0329s0027, Kalax.0173s0011, Kalax.0063s0123, Kalax.0315s0021, Kalax.1428s0003, Kalax.0010s0034, Kalax.0025s0093, Kalax.0034s0061, Kalax.1176s0005, Kalax.0205s0010, Kalax.0045s0053, Kalax.0047s0033, Kalax.1165s0006, Kalax.0007s0030, Kalax.0578s0010, Kalax.0116s0068, Kalax.0115s0034, Kalax.0555s0029, Kalax.0179s0022, Kalax.0245s0042,
Kalax.0090s0069, Kalax.0054s0100, Kalax.0491s0027, Kalax.0004s0122, Kalax.0094s0030, Kalax.0131s0023, Kalax.0072s0083, Kalax.0386s0034, Kalax.0299s0022, Kalax.0320s0012, Kalax.0105s0073, Kalax.0295s0025, Kalax.0326s0014, Kalax.0048s0053, Kalax.0254s0035, Kalax.0502s0006, Kalax.0231s0047, Kalax.0557s0022, Kalax.0549s0003, Kalax.0520s0005, Kalax.0427s0027, Kalax.0145s0016, Kalax.0301s0007, Kalax.0006s0070, Kalax.0529s0012,
Kalax.0277s0043, Kalax.1054s0001, Kalax.0285s0023, Kalax.0285s0030, Kalax.0989s0011, Kalax.0803s0011, Kalax.0308s0035, Kalax.1176s0003, Kalax.0555s0020, Kalax.0453s0023, Kalax.1045s0007, Kalax.0452s0035, Kalax.0278s0010, Kalax.0329s0017, Kalax.0178s0071, Kalax.0346s0036, Kalax.0137s0083, Kalax.0097s0098, Kalax.0009s0135, Kalax.1143s0003, Kalax.0045s0148, Kalax.0008s0214, Kalax.0099s0010, Kalax.0911s0003, Kalax.0008s0113,
Kalax.0279s0058, Kalax.1424s0005, Kalax.0085s0035, Kalax.0010s0157, Kalax.0467s0013, Kalax.1319s0006, Kalax.0005s0176, Kalax.0298s0059, Kalax.0041s0133, Kalax.0490s0020, Kalax.0066s0036, Kalax.0012s0020, Kalax.1083s0009, Kalax.0826s0009, Kalax.0669s0026, Kalax.1193s0006, Kalax.0184s0019, Kalax.0160s0019, Kalax.0731s0006, Kalax.0678s0009, Kalax.0033s0123, Kalax.0076s0041, Kalax.0405s0011, Kalax.0296s0016, Kalax.0351s0022,
Kalax.0029s0054, Kalax.1175s0001, Kalax.0043s0068, Kalax.0109s0100, Kalax.0731s0018, Kalax.0103s0100, Kalax.0248s0037, Kalax.0253s0001, Kalax.0445s0011, Kalax.1495s0001, Kalax.0395s0030, Kalax.0053s0097, Kalax.0079s0021, Kalax.0017s0043, Kalax.2118s0001, Kalax.0726s0027, Kalax.1207s0001, Kalax.0545s0033, Kalax.0520s0008, Kalax.1183s0007, Kalax.0384s0012, Kalax.0006s0031, Kalax.0014s0120, Kalax.0372s0031, Kalax.0352s0057,
Kalax.0065s0028, Kalax.0162s0022, Kalax.0582s0011, Kalax.0002s0289, Kalax.1006s0001, Kalax.0489s0002, Kalax.0119s0030, Kalax.1149s0001, Kalax.0214s0009, Kalax.0709s0007, Kalax.0369s0020, Kalax.1006s0003, Kalax.0042s0010, Kalax.0012s0011, Kalax.0004s0159, Kalax.0217s0061, Kalax.0056s0077, Kalax.1101s0010, Kalax.0382s0006, Kalax.0117s0067, Kalax.0002s0284, Kalax.0225s0043, Kalax.0052s0015, Kalax.0746s0017, Kalax.0622s0028,
Kalax.0095s0031, Kalax.1495s0004, Kalax.0019s0111, Kalax.0368s0007, Kalax.0008s0207, Kalax.0135s0086, Kalax.0536s0013, Kalax.0109s0027, Kalax.0159s0015, Kalax.0176s0022, Kalax.0012s0150, Kalax.0706s0017, Kalax.1137s0002, Kalax.0869s0015, Kalax.0341s0002, Kalax.0402s0023, Kalax.0268s0018, Kalax.0001s0197, Kalax.0586s0024, Kalax.0018s0163, Kalax.0007s0159, Kalax.1380s0005, Kalax.0228s0011, Kalax.1632s0002, Kalax.0017s0050,
Kalax.1155s0009, Kalax.0958s0003, Kalax.1326s0002, Kalax.0793s0010, Kalax.0144s0012, Kalax.0160s0044, Kalax.0257s0015, Kalax.1328s0004, Kalax.0725s0008, Kalax.1706s0001, Kalax.0495s0003, Kalax.0661s0020, Kalax.0104s0029, Kalax.0985s0010, Kalax.0083s0042, Kalax.0384s0032, Kalax.0529s0029, Kalax.0070s0007, Kalax.0088s0020, Kalax.0362s0025, Kalax.0229s0073, Kalax.0011s0054, Kalax.1298s0005, Kalax.0347s0032, Kalax.0044s0023,
Kalax.0010s0143, Kalax.0047s0069, Kalax.0204s0078, Kalax.0193s0067, Kalax.0644s0011, Kalax.0095s0054, Kalax.0123s0044, Kalax.0953s0005, Kalax.0273s0012, Kalax.0013s0025, Kalax.0038s0171, Kalax.0130s0039, Kalax.0889s0017, Kalax.0024s0142, Kalax.0954s0003, Kalax.0427s0026, Kalax.0591s0013, Kalax.0022s0009, Kalax.0157s0066, Kalax.0112s0037, Kalax.0471s0005, Kalax.0068s0053, Kalax.0061s0118, Kalax.0289s0046, Kalax.0325s0014,
Kalax.0341s0057, Kalax.0704s0017, Kalax.0885s0002, Kalax.0267s0024, Kalax.0097s0047, Kalax.0086s0047, Kalax.0054s0023, Kalax.0050s0002, Kalax.1566s0002, Kalax.0811s0005, Kalax.0622s0011, Kalax.0231s0050, Kalax.0875s0007, Kalax.1002s0008, Kalax.0135s0082, Kalax.0005s0090, Kalax.0157s0057, Kalax.0288s0016, Kalax.0305s0011, Kalax.1032s0004, Kalax.0004s0216, Kalax.0046s0011, Kalax.0137s0069, Kalax.0887s0012, Kalax.0554s0012,
Kalax.0198s0010, Kalax.0760s0016, Kalax.0116s0053, Kalax.0034s0154, Kalax.0672s0016, Kalax.0066s0033, Kalax.0309s0029, Kalax.0049s0081, Kalax.1115s0005, Kalax.0071s0078, Kalax.0026s0075, Kalax.1449s0003, Kalax.0363s0012, Kalax.0020s0112, Kalax.0076s0084, Kalax.0707s0002, Kalax.0193s0039, Kalax.0114s0110, Kalax.0078s0017, Kalax.0049s0026, Kalax.0608s0029, Kalax.0439s0012, Kalax.0508s0013, Kalax.0297s0044, Kalax.0030s0070,
Kalax.0117s0073, Kalax.0015s0137, Kalax.0174s0029, Kalax.0178s0028, Kalax.0661s0008, Kalax.0297s0052, Kalax.0445s0010, Kalax.0168s0034, Kalax.0368s0019, Kalax.0115s0063, Kalax.0078s0019, Kalax.0445s0012, Kalax.0457s0002, Kalax.0084s0017, Kalax.0093s0060, Kalax.0349s0007, Kalax.0826s0010, Kalax.0093s0055, Kalax.0258s0043, Kalax.0317s0006, Kalax.0024s0027, Kalax.0013s0061, Kalax.0029s0032, Kalax.0236s0026, Kalax.0024s0156,
Kalax.0654s0025, Kalax.0709s0019, Kalax.0095s0032, Kalax.0043s0051, Kalax.0073s0001, Kalax.0381s0028, Kalax.0869s0014, Kalax.0096s0028, Kalax.0203s0036, Kalax.0753s0003, Kalax.0022s0141, Kalax.1114s0004, Kalax.0442s0018, Kalax.0544s0005, Kalax.0022s0153, Kalax.1063s0010, Kalax.0634s0019, Kalax.0284s0020, Kalax.0294s0014, Kalax.0634s0018, Kalax.0020s0045, Kalax.0126s0059, Kalax.0195s0010, Kalax.0006s0269, Kalax.0245s0031,
Kalax.0085s0019, Kalax.0104s0050, Kalax.0203s0031, Kalax.0556s0012, Kalax.0178s0052, Kalax.0425s0036, Kalax.0057s0152, Kalax.0055s0021, Kalax.0661s0032, Kalax.0017s0149, Kalax.0093s0061, Kalax.0016s0174, Kalax.0036s0166, Kalax.0097s0104, Kalax.0100s0087, Kalax.0277s0014, Kalax.0195s0036, Kalax.0132s0093, Kalax.0204s0062, Kalax.0631s0014, Kalax.0158s0071, Kalax.0439s0016, Kalax.0032s0149, Kalax.0545s0032, Kalax.1199s0003,
Kalax.0006s0123, Kalax.0091s0015, Kalax.0226s0024, Kalax.0164s0092, Kalax.0609s0012, Kalax.0667s0025, Kalax.0145s0026, Kalax.0340s0024, Kalax.1208s0006, Kalax.0011s0104, Kalax.0335s0012, Kalax.0690s0012, Kalax.0283s0017, Kalax.0132s0031, Kalax.1717s0003, Kalax.0358s0025, Kalax.1319s0002, Kalax.0034s0048, Kalax.0365s0017, Kalax.0324s0034, Kalax.0232s0013, Kalax.0573s0014, Kalax.0371s0015, Kalax.0186s0025, Kalax.0375s0021,
Kalax.0098s0011, Kalax.0352s0058, Kalax.0082s0101, Kalax.0128s0028, Kalax.0463s0001, Kalax.0081s0011, Kalax.1487s0002, Kalax.0025s0129, Kalax.0132s0087, Kalax.0204s0067, Kalax.0034s0173, Kalax.0118s0042, Kalax.0332s0031, Kalax.0677s0010, Kalax.0636s0005, Kalax.0156s0060, Kalax.0442s0003, Kalax.0202s0016, Kalax.0657s0012, Kalax.0070s0066, Kalax.0064s0020, Kalax.0440s0013, Kalax.0313s0028, Kalax.1076s0001, Kalax.0046s0024,
Kalax.0273s0046, Kalax.0005s0250, Kalax.0036s0132, Kalax.0442s0001, Kalax.0181s0071, Kalax.0388s0027, Kalax.0141s0060, Kalax.0054s0063, Kalax.0004s0076, Kalax.0169s0058, Kalax.0093s0088, Kalax.0618s0012, Kalax.0026s0189, Kalax.0191s0006, Kalax.0016s0021, Kalax.0275s0038, Kalax.0130s0096, Kalax.0164s0049, Kalax.0020s0123, Kalax.0128s0069, Kalax.0453s0032, Kalax.1046s0002, Kalax.0126s0026, Kalax.0347s0047, Kalax.0596s0020,
Kalax.0328s0044, Kalax.0246s0015, Kalax.0011s0021, Kalax.0726s0021, Kalax.0760s0011, Kalax.0479s0003, Kalax.1459s0004, Kalax.0018s0173, Kalax.0568s0020, Kalax.0065s0093, Kalax.0175s0012, Kalax.0057s0073, Kalax.0253s0043, Kalax.0087s0079, Kalax.0352s0034, Kalax.1101s0009, Kalax.0188s0005, Kalax.0154s0015, Kalax.0376s0033, Kalax.0281s0027, Kalax.0371s0055, Kalax.0239s0005, Kalax.0032s0154, Kalax.0693s0005, Kalax.0509s0005,
Kalax.0537s0021, Kalax.0239s0027, Kalax.0330s0006, Kalax.0013s0059, Kalax.0116s0066, Kalax.1296s0006, Kalax.0030s0147, Kalax.1677s0002, Kalax.0339s0003, Kalax.0782s0002, Kalax.0245s0024, Kalax.0892s0015, Kalax.0465s0018, Kalax.0102s0104, Kalax.0160s0046, Kalax.0019s0025, Kalax.0063s0091, Kalax.0661s0012, Kalax.0007s0098, Kalax.0006s0229, Kalax.0023s0122, Kalax.1248s0002, Kalax.0041s0024, Kalax.0008s0159, Kalax.0146s0083,
Kalax.0038s0139, Kalax.0940s0015, Kalax.1008s0003, Kalax.0481s0033, Kalax.0529s0007, Kalax.0939s0011, Kalax.0469s0010, Kalax.0146s0059, Kalax.0166s0042, Kalax.0120s0058, Kalax.0193s0059, Kalax.0239s0011, Kalax.2010s0001, Kalax.0023s0077, Kalax.0412s0005, Kalax.0019s0151, Kalax.0113s0009, Kalax.0821s0022, Kalax.0481s0019, Kalax.0168s0074, Kalax.0133s0017, Kalax.0039s0162, Kalax.0346s0037, Kalax.0163s0030, Kalax.0160s0001,
Kalax.0178s0092, Kalax.0057s0129, Kalax.0107s0026, Kalax.0050s0005, Kalax.0109s0054, Kalax.0023s0129, Kalax.0111s0078, Kalax.1267s0003, Kalax.0102s0042, Kalax.0091s0106, Kalax.2076s0001, Kalax.0319s0015, Kalax.0781s0010, Kalax.0041s0132, Kalax.0057s0045, Kalax.0039s0135, Kalax.1374s0003, Kalax.0052s0085, Kalax.0222s0055, Kalax.0810s0010, Kalax.1014s0009, Kalax.0061s0140, Kalax.0091s0041, Kalax.0057s0040, Kalax.0015s0009,
Kalax.0015s0001, Kalax.0008s0152, Kalax.0653s0021, Kalax.1375s0007, Kalax.0003s0298, Kalax.0003s0245, Kalax.0668s0009, Kalax.0008s0074, Kalax.0470s0011, Kalax.0100s0091, Kalax.0027s0140, Kalax.0001s0055, Kalax.0421s0042, Kalax.0569s0004, Kalax.0300s0051, Kalax.0030s0018, Kalax.0346s0042, Kalax.0320s0011, Kalax.0423s0018, Kalax.0267s0065, Kalax.0225s0033, Kalax.0532s0021, Kalax.0482s0013, Kalax.0040s0054, Kalax.0557s0008,
Kalax.0205s0020, Kalax.0041s0088, Kalax.0104s0065, Kalax.0155s0054, Kalax.0164s0054, Kalax.1515s0004, Kalax.0025s0135, Kalax.0857s0004, Kalax.0827s0014, Kalax.1130s0005, Kalax.1313s0004, Kalax.0129s0027, Kalax.0108s0068, Kalax.0439s0039, Kalax.0528s0002, Kalax.0160s0003, Kalax.0056s0001, Kalax.0302s0008, Kalax.0236s0029, Kalax.0966s0009, Kalax.0028s0182, Kalax.0017s0160, Kalax.0011s0193, Kalax.0034s0182, Kalax.0026s0013,
Kalax.0038s0018, Kalax.0051s0070, Kalax.0244s0041, Kalax.1327s0005, Kalax.0137s0050, Kalax.0674s0004, Kalax.0634s0006, Kalax.0428s0018, Kalax.0022s0039, Kalax.0148s0018, Kalax.0112s0013, Kalax.0295s0014, Kalax.0278s0035, Kalax.0173s0042, Kalax.0267s0043, Kalax.0568s0036, Kalax.0660s0015, Kalax.0001s0038, Kalax.0033s0108, Kalax.1163s0006, Kalax.0325s0001, Kalax.0003s0229, Kalax.0509s0022, Kalax.0458s0019, Kalax.0147s0006,
Kalax.0016s0076, Kalax.0135s0053, Kalax.0846s0008, Kalax.0218s0028, Kalax.0187s0013, Kalax.0468s0030, Kalax.0027s0028, Kalax.0372s0024, Kalax.0310s0063, Kalax.0132s0030, Kalax.0022s0033, Kalax.0856s0001, Kalax.0601s0026, Kalax.0087s0069, Kalax.0738s0016, Kalax.1316s0002, Kalax.0053s0128, Kalax.0631s0023, Kalax.0556s0008, Kalax.0031s0051, Kalax.0319s0029, Kalax.0122s0025, Kalax.0361s0032, Kalax.1322s0004, Kalax.0031s0045,
Kalax.0322s0061, Kalax.0020s0038, Kalax.0067s0035, Kalax.0225s0004, Kalax.0116s0002, Kalax.0242s0020, Kalax.0703s0009, Kalax.0008s0021, Kalax.1026s0002, Kalax.0298s0052, Kalax.1139s0007, Kalax.0220s0047, Kalax.0107s0032, Kalax.0466s0020, Kalax.0726s0016, Kalax.0036s0017, Kalax.0040s0078, Kalax.0197s0025, Kalax.0217s0013, Kalax.0010s0151, Kalax.0279s0028, Kalax.1221s0002, Kalax.0513s0015, Kalax.0052s0126, Kalax.0051s0011,
Kalax.0930s0007, Kalax.0928s0017, Kalax.1263s0001, Kalax.0417s0025, Kalax.0545s0034, Kalax.0063s0036, Kalax.0179s0048, Kalax.1216s0006, Kalax.0026s0118, Kalax.0063s0001, Kalax.0856s0020, Kalax.0037s0141, Kalax.0276s0027, Kalax.0287s0013, Kalax.0066s0030, Kalax.0122s0046, Kalax.0441s0014, Kalax.0278s0005, Kalax.0167s0011, Kalax.0002s0009, Kalax.0004s0149, Kalax.0002s0101, Kalax.0022s0134, Kalax.0002s0282, Kalax.0351s0008,
Kalax.0279s0023, Kalax.0237s0051, Kalax.0022s0064, Kalax.0252s0039, Kalax.0186s0012, Kalax.0733s0014, Kalax.0691s0002, Kalax.0009s0144, Kalax.0162s0030, Kalax.0278s0055, Kalax.0621s0010, Kalax.0136s0045, Kalax.0260s0009, Kalax.0013s0100, Kalax.0576s0013, Kalax.0038s0019, Kalax.0013s0092, Kalax.0982s0005, Kalax.0549s0025, Kalax.0033s0086, Kalax.0563s0006, Kalax.0047s0074, Kalax.0077s0054, Kalax.0343s0023, Kalax.0095s0022,
Kalax.0348s0025, Kalax.0140s0020, Kalax.0082s0006, Kalax.0512s0012, Kalax.0036s0125, Kalax.0725s0010, Kalax.0097s0069, Kalax.0558s0004, Kalax.0047s0050, Kalax.0905s0017, Kalax.0294s0021, Kalax.0136s0057, Kalax.0038s0100, Kalax.0058s0034, Kalax.0004s0121, Kalax.0277s0059, Kalax.0711s0013, Kalax.0793s0002, Kalax.0183s0048, Kalax.0748s0014, Kalax.0204s0008, Kalax.0114s0055, Kalax.0372s0014, Kalax.0424s0007, Kalax.0201s0032,
Kalax.0107s0036, Kalax.0539s0030, Kalax.0061s0096, Kalax.0003s0241, Kalax.0004s0067, Kalax.0006s0036, Kalax.1095s0010, Kalax.0050s0116, Kalax.0236s0028, Kalax.0974s0004, Kalax.0573s0010, Kalax.0279s0044, Kalax.0945s0006, Kalax.0013s0034, Kalax.0824s0010, Kalax.0785s0001, Kalax.0438s0036, Kalax.0131s0025, Kalax.0395s0034, Kalax.0009s0005, Kalax.0065s0063, Kalax.0162s0065, Kalax.0860s0014, Kalax.0063s0063, Kalax.0383s0004,
Kalax.0971s0002, Kalax.0234s0027, Kalax.0586s0012, Kalax.0307s0042, Kalax.0028s0122, Kalax.0273s0056, Kalax.0111s0064, Kalax.0186s0037, Kalax.0994s0003, Kalax.0377s0028, Kalax.0082s0043, Kalax.0007s0174, Kalax.0357s0012, Kalax.0879s0004, Kalax.0112s0064, Kalax.0277s0028, Kalax.0250s0003, Kalax.0279s0010, Kalax.1031s0001, Kalax.0474s0011, Kalax.0861s0001, Kalax.0509s0007, Kalax.0822s0015, Kalax.0413s0017, Kalax.0216s0034,
Kalax.0398s0034, Kalax.0067s0032, Kalax.0672s0025, Kalax.1709s0001, Kalax.0018s0061, Kalax.0174s0015, Kalax.0654s0006, Kalax.0138s0051, Kalax.0618s0009, Kalax.0100s0033, Kalax.0048s0071, Kalax.0002s0149, Kalax.0174s0013, Kalax.0804s0003, Kalax.0011s0199, Kalax.0487s0030, Kalax.0544s0004, Kalax.0203s0007, Kalax.0414s0033, Kalax.0902s0008, Kalax.0282s0031, Kalax.0175s0041, Kalax.0117s0092, Kalax.0720s0005, Kalax.0233s0004,
Kalax.0027s0097, Kalax.0198s0039, Kalax.0005s0258, Kalax.0199s0009, Kalax.0949s0012, Kalax.0166s0058, Kalax.0189s0058, Kalax.0291s0031, Kalax.0285s0045, Kalax.0424s0006, Kalax.0198s0011, Kalax.0027s0108, Kalax.0387s0002, Kalax.0033s0079, Kalax.0514s0015, Kalax.0191s0035, Kalax.0870s0001, Kalax.0614s0018, Kalax.1101s0001, Kalax.0244s0047, Kalax.0606s0011, Kalax.0133s0034, Kalax.0060s0131, Kalax.0843s0001, Kalax.0007s0149,
Kalax.0025s0005, Kalax.0109s0064, Kalax.0058s0048, Kalax.0442s0007, Kalax.0998s0016, Kalax.0268s0053, Kalax.0152s0063, Kalax.0096s0067, Kalax.0137s0007, Kalax.0455s0001, Kalax.0270s0046, Kalax.0406s0007, Kalax.0601s0019, Kalax.0804s0009, Kalax.0068s0050, Kalax.0030s0010, Kalax.0004s0108, Kalax.1358s0004, Kalax.0132s0035, Kalax.0983s0005, Kalax.0233s0034, Kalax.0205s0087, Kalax.0040s0100, Kalax.0239s0059, Kalax.0045s0070,
Kalax.0772s0011, Kalax.1080s0012, Kalax.0006s0273, Kalax.0521s0020, Kalax.0511s0008, Kalax.0156s0061, Kalax.0458s0026, Kalax.0279s0002, Kalax.0276s0009, Kalax.0149s0051, Kalax.0039s0148, Kalax.0004s0014, Kalax.0008s0193, Kalax.0708s0015, Kalax.0316s0032, Kalax.0725s0009, Kalax.0099s0078, Kalax.1413s0005, Kalax.0013s0213, Kalax.0195s0049, Kalax.0039s0031, Kalax.0262s0019, Kalax.0497s0006, Kalax.0084s0103, Kalax.0493s0041,
Kalax.0043s0053, Kalax.0201s0020, Kalax.0268s0052, Kalax.0404s0020, Kalax.0372s0019, Kalax.1198s0003, Kalax.1731s0001, Kalax.0076s0019, Kalax.0670s0026, Kalax.0766s0008, Kalax.0022s0137, Kalax.0109s0006, Kalax.0093s0021, Kalax.0027s0091, Kalax.0004s0278, Kalax.0003s0234, Kalax.0022s0118, Kalax.0140s0057, Kalax.0002s0134, Kalax.1123s0003, Kalax.0186s0022, Kalax.0661s0018, Kalax.0027s0044, Kalax.0647s0006, Kalax.0046s0010,
Kalax.0745s0016, Kalax.0013s0101, Kalax.0224s0043, Kalax.0530s0025, Kalax.1379s0007, Kalax.0290s0047, Kalax.0145s0007, Kalax.0269s0014, Kalax.0559s0003, Kalax.0004s0284, Kalax.0388s0016, Kalax.0545s0018, Kalax.0660s0016, Kalax.0573s0025, Kalax.0477s0006, Kalax.0007s0163, Kalax.0287s0046, Kalax.0423s0001, Kalax.1373s0005, Kalax.0018s0036, Kalax.0002s0133, Kalax.0005s0036, Kalax.0854s0013, Kalax.0949s0018, Kalax.0010s0115,
Kalax.0009s0017, Kalax.0162s0025, Kalax.0034s0115, Kalax.0044s0084, Kalax.0053s0113, Kalax.0432s0020, Kalax.0799s0005, Kalax.0297s0049, Kalax.0787s0012, Kalax.0160s0049, Kalax.0258s0074, Kalax.1204s0005, Kalax.0002s0161, Kalax.0622s0010, Kalax.0332s0006, Kalax.0702s0017, Kalax.0165s0059, Kalax.0567s0033, Kalax.0043s0003, Kalax.0958s0005, Kalax.0420s0016, Kalax.0596s0035, Kalax.0022s0006, Kalax.0164s0001, Kalax.0023s0112,
Kalax.0631s0024, Kalax.0007s0195, Kalax.0274s0034, Kalax.0114s0092, Kalax.0089s0071, Kalax.0001s0169, Kalax.0294s0004, Kalax.0044s0057, Kalax.0399s0018, Kalax.0010s0196, Kalax.0076s0006, Kalax.0032s0130, Kalax.0034s0046, Kalax.0003s0163, Kalax.0073s0025, Kalax.0210s0065, Kalax.1254s0009, Kalax.0036s0062, Kalax.0757s0013, Kalax.0047s0045, Kalax.0055s0140, Kalax.0279s0020, Kalax.1353s0001, Kalax.0275s0034, Kalax.0096s0043,
Kalax.0016s0006, Kalax.0001s0087, Kalax.0590s0018, Kalax.0038s0138, Kalax.0057s0124, Kalax.0621s0034, Kalax.0225s0058, Kalax.0234s0058, Kalax.0233s0008, Kalax.0112s0066, Kalax.0274s0028, Kalax.0229s0035, Kalax.0042s0086, Kalax.0131s0052, Kalax.0009s0099, Kalax.0008s0002, Kalax.1224s0005, Kalax.0016s0114, Kalax.0038s0110, Kalax.0758s0002, Kalax.0115s0066, Kalax.1005s0003, Kalax.0483s0023, Kalax.0252s0037, Kalax.0038s0038,
Kalax.0066s0006, Kalax.0216s0002, Kalax.0066s0007, Kalax.0581s0003, Kalax.1303s0004, Kalax.0064s0054, Kalax.0948s0007, Kalax.0568s0012, Kalax.0011s0036, Kalax.1232s0003, Kalax.0310s0048, Kalax.0045s0055, Kalax.0163s0031, Kalax.0081s0034, Kalax.0628s0001, Kalax.0794s0013, Kalax.0567s0032, Kalax.0225s0027, Kalax.0458s0009, Kalax.0241s0070, Kalax.0672s0023, Kalax.0109s0019, Kalax.0605s0014, Kalax.0046s0086, Kalax.0687s0007,
Kalax.0444s0031, Kalax.0445s0007, Kalax.0608s0025, Kalax.0304s0015, Kalax.0410s0039, Kalax.0171s0041, Kalax.0410s0025, Kalax.0392s0003, Kalax.0031s0124, Kalax.0460s0018, Kalax.0057s0067, Kalax.0666s0008, Kalax.0278s0013, Kalax.0202s0030, Kalax.0022s0146, Kalax.0038s0115, Kalax.0163s0027, Kalax.0070s0078, Kalax.0290s0003, Kalax.0382s0037, Kalax.0079s0008, Kalax.0646s0015, Kalax.0984s0002, Kalax.0006s0140, Kalax.0033s0140,
Kalax.0033s0154, Kalax.0164s0076, Kalax.0341s0004, Kalax.0724s0013, Kalax.0038s0025, Kalax.0192s0006, Kalax.0009s0195, Kalax.0917s0011, Kalax.1528s0004, Kalax.0291s0024, Kalax.0318s0030, Kalax.0006s0221, Kalax.0873s0023, Kalax.0218s0006, Kalax.0735s0004, Kalax.0710s0030, Kalax.1116s0004, Kalax.0178s0044, Kalax.0240s0017, Kalax.0275s0024, Kalax.0870s0002, Kalax.0115s0049, Kalax.0006s0283, Kalax.0232s0026, Kalax.0340s0029,
Kalax.0026s0150, Kalax.0280s0024, Kalax.0169s0018, Kalax.0710s0022, Kalax.0303s0026, Kalax.0257s0020, Kalax.0781s0003, Kalax.0337s0014, Kalax.0105s0055, Kalax.0012s0223, Kalax.0218s0019, Kalax.0016s0073, Kalax.0038s0086, Kalax.0273s0017, Kalax.0653s0020, Kalax.0354s0031, Kalax.0016s0001, Kalax.0284s0022, Kalax.0154s0045, Kalax.0366s0002, Kalax.0080s0044, Kalax.0016s0214, Kalax.0412s0017, Kalax.0564s0008, Kalax.0002s0024,
Kalax.0016s0028, Kalax.0044s0044, Kalax.0064s0017, Kalax.0064s0118, Kalax.0042s0107, Kalax.1210s0006, Kalax.1921s0002, Kalax.0231s0002, Kalax.0021s0108, Kalax.0060s0109, Kalax.0231s0043, Kalax.0559s0030, Kalax.0306s0032, Kalax.0982s0006, Kalax.0310s0042, Kalax.0474s0007, Kalax.0011s0030, Kalax.1055s0008, Kalax.0963s0004, Kalax.0008s0125, Kalax.0836s0013, Kalax.1281s0006, Kalax.0126s0033, Kalax.0002s0084, Kalax.0015s0030,
Kalax.1604s0002, Kalax.0042s0106, Kalax.0205s0066, Kalax.0311s0024, Kalax.0031s0010, Kalax.0827s0013, Kalax.0813s0006, Kalax.0277s0041, Kalax.0182s0010, Kalax.1358s0001, Kalax.0752s0004, Kalax.0696s0023, Kalax.0122s0016, Kalax.0150s0074, Kalax.0191s0036, Kalax.0311s0025, Kalax.0863s0011, Kalax.0167s0012, Kalax.0689s0011, Kalax.0016s0121, Kalax.0544s0024, Kalax.0585s0012, Kalax.0618s0019, Kalax.0117s0080, Kalax.0086s0038,
Kalax.0418s0035, Kalax.0004s0048, Kalax.0056s0104, Kalax.0568s0038, Kalax.0117s0081, Kalax.1150s0003, Kalax.0572s0019, Kalax.0099s0071, Kalax.0017s0022, Kalax.0001s0130, Kalax.0505s0005, Kalax.0170s0065, Kalax.0332s0008, Kalax.0024s0127, Kalax.0108s0067, Kalax.0327s0031, Kalax.0007s0073, Kalax.0204s0007, Kalax.0051s0106, Kalax.0710s0003, Kalax.0028s0199, Kalax.0052s0017, Kalax.1430s0007, Kalax.0545s0023, Kalax.0661s0034,
Kalax.0138s0017, Kalax.0001s0097, Kalax.0023s0023, Kalax.0117s0035, Kalax.1425s0001, Kalax.0143s0051, Kalax.0217s0079, Kalax.0097s0023, Kalax.0152s0090, Kalax.0196s0044, Kalax.0183s0057, Kalax.0027s0127, Kalax.0363s0046, Kalax.0504s0002, Kalax.0011s0171, Kalax.0031s0012, Kalax.0121s0015, Kalax.0145s0003, Kalax.0710s0024, Kalax.0682s0016, Kalax.0497s0019, Kalax.0093s0087, Kalax.0032s0148, Kalax.0130s0017, Kalax.0284s0036,
Kalax.0043s0049, Kalax.0105s0033, Kalax.1161s0001, Kalax.0258s0065, Kalax.0022s0155, Kalax.0270s0026, Kalax.0461s0006, Kalax.0033s0083, Kalax.0177s0088, Kalax.0381s0004, Kalax.0039s0106, Kalax.0025s0001, Kalax.1162s0012, Kalax.0643s0026, Kalax.0726s0013, Kalax.0242s0016, Kalax.0544s0029, Kalax.0601s0024, Kalax.0785s0026, Kalax.0107s0062, Kalax.0508s0006, Kalax.0025s0134, Kalax.0278s0019, Kalax.0846s0013, Kalax.0107s0025,
Kalax.0402s0018, Kalax.0464s0038, Kalax.0057s0008, Kalax.0003s0294, Kalax.0064s0031, Kalax.0033s0152, Kalax.0525s0003, Kalax.0386s0012, Kalax.0174s0012, Kalax.1121s0004, Kalax.0035s0058, Kalax.0092s0049, Kalax.0945s0014, Kalax.0002s0039, Kalax.0461s0008, Kalax.0419s0010, Kalax.0928s0011, Kalax.0001s0053, Kalax.0623s0022, Kalax.0262s0023, Kalax.0035s0079, Kalax.0070s0069, Kalax.0006s0153, Kalax.0371s0020, Kalax.0248s0067,
Kalax.0162s0028, Kalax.0122s0063, Kalax.0038s0147, Kalax.0010s0093, Kalax.0195s0029, Kalax.0030s0131, Kalax.0344s0019, Kalax.0009s0162, Kalax.0437s0028, Kalax.0001s0081, Kalax.0473s0025, Kalax.0875s0012, Kalax.0979s0001, Kalax.0943s0008, Kalax.0231s0041, Kalax.0300s0041, Kalax.0271s0028, Kalax.0225s0067, Kalax.0324s0020, Kalax.0184s0014, Kalax.0884s0013, Kalax.0252s0021, Kalax.0704s0004, Kalax.0804s0014, Kalax.1052s0010,
Kalax.0070s0015, Kalax.0488s0007, Kalax.0689s0005, Kalax.0196s0018, Kalax.0087s0057, Kalax.0204s0056, Kalax.0109s0022, Kalax.0603s0019, Kalax.0004s0241, Kalax.0100s0046, Kalax.0312s0010, Kalax.0470s0029, Kalax.0141s0048, Kalax.0242s0036, Kalax.0067s0109, Kalax.0087s0034, Kalax.0027s0026, Kalax.0224s0035, Kalax.1495s0005, Kalax.0022s0080, Kalax.0713s0011, Kalax.0045s0072, Kalax.0075s0077, Kalax.0004s0213, Kalax.1201s0001,
Kalax.0045s0006, Kalax.0250s0043, Kalax.0182s0077, Kalax.0155s0039, Kalax.0620s0002, Kalax.0061s0153, Kalax.0109s0023, Kalax.0003s0177, Kalax.0730s0011, Kalax.0054s0089, Kalax.1361s0004, Kalax.0233s0033, Kalax.0793s0019, Kalax.0674s0027, Kalax.0256s0002, Kalax.0090s0053, Kalax.0592s0008, Kalax.0566s0002, Kalax.0003s0036, Kalax.0752s0021, Kalax.1250s0002, Kalax.0660s0001, Kalax.0141s0072, Kalax.0310s0003, Kalax.0171s0047,
Kalax.0058s0066, Kalax.1507s0005, Kalax.0292s0017, Kalax.0489s0003, Kalax.0552s0019, Kalax.0161s0028, Kalax.0135s0068, Kalax.0831s0004, Kalax.0046s0101, Kalax.0128s0061, Kalax.0038s0172, Kalax.0135s0041, Kalax.1382s0002, Kalax.0156s0039, Kalax.0476s0016, Kalax.0170s0002, Kalax.0079s0077, Kalax.0050s0043, Kalax.0162s0105, Kalax.0237s0029, Kalax.0153s0058, Kalax.0739s0016, Kalax.0043s0081, Kalax.0250s0018, Kalax.0109s0030,
Kalax.0762s0002, Kalax.0099s0053, Kalax.0180s0020, Kalax.0218s0037, Kalax.0028s0167, Kalax.0208s0033, Kalax.0302s0051, Kalax.0049s0152, Kalax.0013s0077, Kalax.0750s0007, Kalax.0329s0012, Kalax.0053s0069
